A KEGG organism pathway
Organism: Bacillus tropicus (Prokaryotes > Bacteria > Bacilli > Bacillus)
Projected from a reference pathway through KEGG orthologs, so not all of it need apply to this organism.
Only part of this genome's gene assignments is listed here.

## Reaction sequence 1
1) Pyruvate => (S)-2-Acetolactate. (S)-2-Acetolactate + CO2 <=> 2 Pyruvate (R00226, EC 2.2.1.6). Catalysed by acetolactate synthase I/II/III large subunit: ilvB (FJR70_01695), alsS (FJR70_26690), ilvB (FJR70_29240); acetolactate synthase I/III small subunit: FJR70_01700, ilvN (FJR70_29245).
2) (S)-2-Acetolactate <=> 3-Hydroxy-3-methyl-2-oxobutanoic acid (R05071, EC 1.1.1.86). Catalysed by ketol-acid reductoisomerase: ilvC (FJR70_01705), ilvC (FJR70_29250).
3) 3-Hydroxy-3-methyl-2-oxobutanoic acid <=> (R)-2,3-Dihydroxy-3-methylbutanoate. (R)-2,3-Dihydroxy-3-methylbutanoate + NADP+ <=> 3-Hydroxy-3-methyl-2-oxobutanoic acid + NADPH + H+ (R04440, EC 1.1.1.86). Catalysed by ketol-acid reductoisomerase: ilvC.
  Alternative to steps 2-3: (S)-2-Acetolactate => (R)-2,3-Dihydroxy-3-methylbutanoate. (R)-2,3-Dihydroxy-3-methylbutanoate + NADP+ <=> (S)-2-Acetolactate + NADPH + H+ (R04439, EC 1.1.1.86). Catalysed by ketol-acid reductoisomerase: ilvC.
4) (R)-2,3-Dihydroxy-3-methylbutanoate => 3-Methyl-2-oxobutanoic acid. (R)-2,3-Dihydroxy-3-methylbutanoate <=> 3-Methyl-2-oxobutanoic acid + H2O (R04441, EC 4.2.1.9). Catalysed by dihydroxy-acid dehydratase: ilvD (FJR70_01710).
5) 3-Methyl-2-oxobutanoic acid => L-Valine. L-Valine + 2-Oxoglutarate <=> 3-Methyl-2-oxobutanoic acid + L-Glutamate (R01214, EC 2.6.1.42). Catalysed by branched-chain amino acid aminotransferase: ilvE (FJR70_01690), ilvE (FJR70_29235).
6) New starting compound: 2-Oxobutanoate => (S)-2-Aceto-2-hydroxybutanoate. Pyruvate + 2-Oxobutanoate <=> (S)-2-Aceto-2-hydroxybutanoate + CO2 (R08648, EC 2.2.1.6). Catalysed by acetolactate synthase I/II/III large subunit: ilvB, alsS; acetolactate synthase I/III small subunit: FJR70_01700, ilvN.
7) (S)-2-Aceto-2-hydroxybutanoate <=> (R)-3-Hydroxy-3-methyl-2-oxopentanoate (R05069, EC 1.1.1.86). Catalysed by ketol-acid reductoisomerase: ilvC.
8) (R)-3-Hydroxy-3-methyl-2-oxopentanoate <=> (R)-2,3-Dihydroxy-3-methylpentanoate. (R)-2,3-Dihydroxy-3-methylpentanoate + NADP+ <=> (R)-3-Hydroxy-3-methyl-2-oxopentanoate + NADPH + H+ (R05068, EC 1.1.1.86). Catalysed by ketol-acid reductoisomerase: ilvC.
9) (R)-2,3-Dihydroxy-3-methylpentanoate => (S)-3-Methyl-2-oxopentanoic acid. (R)-2,3-Dihydroxy-3-methylpentanoate <=> (S)-3-Methyl-2-oxopentanoic acid + H2O (R05070, EC 4.2.1.9). Catalysed by dihydroxy-acid dehydratase: ilvD.
10) (S)-3-Methyl-2-oxopentanoic acid => L-Isoleucine. L-Isoleucine + 2-Oxoglutarate <=> (S)-3-Methyl-2-oxopentanoic acid + L-Glutamate (R02199, EC 2.6.1.42). Catalysed by branched-chain amino acid aminotransferase: ilvE.

## Reaction sequence 2
1) 3-Methyl-2-oxobutanoic acid + Acetyl-CoA => alpha-Isopropylmalate. alpha-Isopropylmalate + CoA <=> Acetyl-CoA + 3-Methyl-2-oxobutanoic acid + H2O (R01213, EC 2.3.3.13). Catalysed by 2-isopropylmalate synthase: leuA (FJR70_29255).
2) alpha-Isopropylmalate <=> (2R,3S)-3-Isopropylmalate. alpha-Isopropylmalate <=> 2-Isopropylmaleate + H2O (R03968, EC 4.2.1.33). Catalysed by 3-isopropylmalate/(R)-2-methylmalate dehydratase large subunit: leuC (FJR70_29265); 3-isopropylmalate/(R)-2-methylmalate dehydratase small subunit: leuD (FJR70_29270). Then: (2R,3S)-3-Isopropylmalate <=> 2-Isopropylmaleate + H2O (R04001, EC 4.2.1.33). Catalysed by 3-isopropylmalate/(R)-2-methylmalate dehydratase large subunit: leuC; 3-isopropylmalate/(R)-2-methylmalate dehydratase small subunit: leuD.
3) (2R,3S)-3-Isopropylmalate => 4-Methyl-2-oxopentanoate. (2R,3S)-3-Isopropylmalate + NAD+ <=> (2S)-2-Isopropyl-3-oxosuccinate + NADH + H+ (R04426, EC 1.1.1.85). Catalysed by 3-isopropylmalate dehydrogenase: leuB (FJR70_29260). Then: 4-Methyl-2-oxopentanoate + CO2 <=> (2S)-2-Isopropyl-3-oxosuccinate (R01652). Non-enzymatic.

## Reaction sequence 3 (genes listed for only part of it)
1) Pyruvate => (R)-2-Methylmalate. Reaction R07399.
2) (R)-2-Methylmalate => 2-Methylmaleate. (R)-2-Methylmalate <=> 2-Methylmaleate + H2O (R03896, EC 4.2.1.35). Catalysed by 3-isopropylmalate/(R)-2-methylmalate dehydratase large subunit: leuC; 3-isopropylmalate/(R)-2-methylmalate dehydratase small subunit: leuD.
3) 2-Methylmaleate => D-erythro-3-Methylmalate. 2-Methylmaleate + H2O <=> D-erythro-3-Methylmalate (R03898, EC 4.2.1.35). Catalysed by 3-isopropylmalate/(R)-2-methylmalate dehydratase large subunit: leuC; 3-isopropylmalate/(R)-2-methylmalate dehydratase small subunit: leuD.
4) D-erythro-3-Methylmalate => 2-Oxobutanoate. 2-Oxobutanoate + CO2 + NADH + H+ <=> D-erythro-3-Methylmalate + NAD+ (R00994, EC 1.1.1.85). Catalysed by 3-isopropylmalate dehydrogenase: leuB.

## Further reactions
  L-Threonine => 2-Oxobutanoate. L-Threonine <=> 2-Oxobutanoate + Ammonia (R00996, EC 4.3.1.19). Catalysed by threonine dehydratase: ilvA (FJR70_01715), tdcB (FJR70_06970), FJR70_31190.
  3-Methyl-2-oxobutanoic acid => L-Valine. L-Valine + H2O + NAD+ <=> 3-Methyl-2-oxobutanoic acid + Ammonia + NADH + H+ (R01434, EC 1.4.1.9). Catalysed by leucine dehydrogenase: FJR70_14590.
  (S)-3-Methyl-2-oxopentanoic acid => L-Isoleucine. L-Isoleucine + NAD+ + H2O <=> (S)-3-Methyl-2-oxopentanoic acid + Ammonia + NADH + H+ (R02196, EC 1.4.1.9). Catalysed by leucine dehydrogenase: FJR70_14590.
  L-Leucine <=> 4-Methyl-2-oxopentanoate. L-Leucine + H2O + NAD+ <=> 4-Methyl-2-oxopentanoate + Ammonia + NADH + H+ (R01088, EC 1.4.1.9). Catalysed by leucine dehydrogenase: FJR70_14590.
  L-Leucine <=> 4-Methyl-2-oxopentanoate. L-Leucine + 2-Oxoglutarate <=> 4-Methyl-2-oxopentanoate + L-Glutamate (R01090, EC 2.6.1.42). Catalysed by branched-chain amino acid aminotransferase: ilvE.

This pathway is Valine, leucine and isoleucine biosynthesis - Bacillus tropicus.
KEGG pathway btro00290
Class: Metabolism > Amino acid metabolism

## Modules complete in this genome
  Valine/isoleucine biosynthesis, pyruvate => valine / 2-oxobutanoate => isoleucine (M00019)
  Isoleucine biosynthesis, threonine => 2-oxobutanoate => isoleucine (M00570)
  Leucine biosynthesis, 2-oxoisovalerate => 2-oxoisocaproate (M00432)
